Organism: Pseudotsuga menziesii
Source: PlantRegMap
Method: promoter scan with the factor's binding motif, no further support

Genes with the motif in their promoter (1675):
PSME_00000030, PSME_00000043, PSME_00000124, PSME_00000184, PSME_00000214, PSME_00000222, PSME_00000232, PSME_00000234, PSME_00000249, PSME_00000265, PSME_00000324, PSME_00000375, PSME_00000385, PSME_00000390, PSME_00000429, PSME_00000437, PSME_00000450, PSME_00000555, PSME_00000593, PSME_00000598, PSME_00000647, PSME_00000734, PSME_00000739, PSME_00000750, PSME_00000751,
PSME_00000811, PSME_00000888, PSME_00000905, PSME_00000956, PSME_00000987, PSME_00000992, PSME_00000999, PSME_00001009, PSME_00001059, PSME_00001066, PSME_00001067, PSME_00001093, PSME_00001130, PSME_00001139, PSME_00001151, PSME_00001153, PSME_00001180, PSME_00001212, PSME_00001234, PSME_00001249, PSME_00001285, PSME_00001330, PSME_00001346, PSME_00001406, PSME_00001418,
PSME_00001541, PSME_00001556, PSME_00001573, PSME_00001628, PSME_00001631, PSME_00001654, PSME_00001747, PSME_00001772, PSME_00001774, PSME_00001809, PSME_00001855, PSME_00001860, PSME_00001880, PSME_00001920, PSME_00001926, PSME_00001961, PSME_00002042, PSME_00002044, PSME_00002074, PSME_00002112, PSME_00002119, PSME_00002153, PSME_00002193, PSME_00002204, PSME_00002287,
PSME_00002301, PSME_00002380, PSME_00002405, PSME_00002454, PSME_00002507, PSME_00002526, PSME_00002540, PSME_00002563, PSME_00002564, PSME_00002590, PSME_00002591, PSME_00002599, PSME_00002609, PSME_00002702, PSME_00002774, PSME_00002815, PSME_00002853, PSME_00002858, PSME_00002991, PSME_00003018, PSME_00003041, PSME_00003055, PSME_00003060, PSME_00003062, PSME_00003075,
PSME_00003083, PSME_00003162, PSME_00003214, PSME_00003234, PSME_00003338, PSME_00003366, PSME_00003394, PSME_00003446, PSME_00003463, PSME_00003569, PSME_00003591, PSME_00003667, PSME_00003672, PSME_00003686, PSME_00003773, PSME_00003789, PSME_00003795, PSME_00003828, PSME_00003830, PSME_00003834, PSME_00003837, PSME_00003843, PSME_00003926, PSME_00003933, PSME_00003941,
PSME_00004054, PSME_00004055, PSME_00004132, PSME_00004154, PSME_00004163, PSME_00004177, PSME_00004187, PSME_00004309, PSME_00004370, PSME_00004381, PSME_00004415, PSME_00004478, PSME_00004524, PSME_00004537, PSME_00004538, PSME_00004575, PSME_00004620, PSME_00004630, PSME_00004652, PSME_00004653, PSME_00004657, PSME_00004781, PSME_00004937, PSME_00004982, PSME_00005006,
PSME_00005075, PSME_00005119, PSME_00005126, PSME_00005137, PSME_00005148, PSME_00005165, PSME_00005261, PSME_00005278, PSME_00005280, PSME_00005313, PSME_00005315, PSME_00005352, PSME_00005392, PSME_00005453, PSME_00005487, PSME_00005505, PSME_00005515, PSME_00005519, PSME_00005531, PSME_00005684, PSME_00005761, PSME_00005763, PSME_00005885, PSME_00005899, PSME_00005914,
PSME_00005962, PSME_00006020, PSME_00006076, PSME_00006109, PSME_00006133, PSME_00006173, PSME_00006187, PSME_00006265, PSME_00006292, PSME_00006322, PSME_00006357, PSME_00006360, PSME_00006398, PSME_00006411, PSME_00006422, PSME_00006423, PSME_00006428, PSME_00006514, PSME_00006523, PSME_00006539, PSME_00006541, PSME_00006550, PSME_00006551, PSME_00006565, PSME_00006580,
PSME_00006684, PSME_00006731, PSME_00006743, PSME_00006759, PSME_00006767, PSME_00006773, PSME_00006827, PSME_00006852, PSME_00006881, PSME_00006888, PSME_00006920, PSME_00006986, PSME_00007046, PSME_00007093, PSME_00007136, PSME_00007188, PSME_00007212, PSME_00007217, PSME_00007230, PSME_00007268, PSME_00007318, PSME_00007336, PSME_00007410, PSME_00007433, PSME_00007457,
PSME_00007550, PSME_00007553, PSME_00007608, PSME_00007671, PSME_00007692, PSME_00007701, PSME_00007722, PSME_00007738, PSME_00007751, PSME_00007785, PSME_00007786, PSME_00007792, PSME_00007809, PSME_00007863, PSME_00007867, PSME_00007930, PSME_00007993, PSME_00008020, PSME_00008174, PSME_00008175, PSME_00008185, PSME_00008247, PSME_00008273, PSME_00008313, PSME_00008332,
PSME_00008373, PSME_00008436, PSME_00008470, PSME_00008472, PSME_00008517, PSME_00008554, PSME_00008557, PSME_00008561, PSME_00008603, PSME_00008611, PSME_00008634, PSME_00008639, PSME_00008645, PSME_00008681, PSME_00008682, PSME_00008706, PSME_00008721, PSME_00008769, PSME_00008771, PSME_00008839, PSME_00008849, PSME_00008893, PSME_00008932, PSME_00008933, PSME_00008946,
PSME_00009032, PSME_00009043, PSME_00009166, PSME_00009244, PSME_00009320, PSME_00009336, PSME_00009337, PSME_00009384, PSME_00009388, PSME_00009452, PSME_00009479, PSME_00009493, PSME_00009501, PSME_00009514, PSME_00009523, PSME_00009537, PSME_00009612, PSME_00009695, PSME_00009738, PSME_00009767, PSME_00009822, PSME_00009834, PSME_00009906, PSME_00009917, PSME_00009933,
PSME_00010004, PSME_00010074, PSME_00010109, PSME_00010116, PSME_00010174, PSME_00010175, PSME_00010229, PSME_00010233, PSME_00010250, PSME_00010315, PSME_00010327, PSME_00010399, PSME_00010458, PSME_00010469, PSME_00010475, PSME_00010511, PSME_00010512, PSME_00010535, PSME_00010578, PSME_00010581, PSME_00010727, PSME_00010826, PSME_00010840, PSME_00010869, PSME_00010915,
PSME_00010923, PSME_00010935, PSME_00010944, PSME_00010974, PSME_00010989, PSME_00011003, PSME_00011109, PSME_00011115, PSME_00011187, PSME_00011332, PSME_00011358, PSME_00011416, PSME_00011417, PSME_00011480, PSME_00011566, PSME_00011572, PSME_00011590, PSME_00011594, PSME_00011652, PSME_00011825, PSME_00011832, PSME_00011902, PSME_00011962, PSME_00011965, PSME_00012027,
PSME_00012163, PSME_00012164, PSME_00012210, PSME_00012257, PSME_00012389, PSME_00012412, PSME_00012413, PSME_00012431, PSME_00012451, PSME_00012489, PSME_00012510, PSME_00012549, PSME_00012554, PSME_00012607, PSME_00012666, PSME_00012677, PSME_00012695, PSME_00012710, PSME_00012733, PSME_00012762, PSME_00012786, PSME_00012799, PSME_00012802, PSME_00012833, PSME_00012839,
PSME_00012895, PSME_00012922, PSME_00012929, PSME_00012930, PSME_00012980, PSME_00012991, PSME_00013006, PSME_00013011, PSME_00013023, PSME_00013202, PSME_00013275, PSME_00013285, PSME_00013418, PSME_00013479, PSME_00013516, PSME_00013522, PSME_00013529, PSME_00013531, PSME_00013542, PSME_00013586, PSME_00013598, PSME_00013631, PSME_00013638, PSME_00013832, PSME_00013841,
PSME_00013902, PSME_00013973, PSME_00014009, PSME_00014114, PSME_00014208, PSME_00014225, PSME_00014226, PSME_00014227, PSME_00014308, PSME_00014311, PSME_00014312, PSME_00014317, PSME_00014389, PSME_00014415, PSME_00014448, PSME_00014452, PSME_00014458, PSME_00014505, PSME_00014515, PSME_00014526, PSME_00014555, PSME_00014573, PSME_00014579, PSME_00014584, PSME_00014588,
PSME_00014717, PSME_00014788, PSME_00014797, PSME_00014800, PSME_00014839, PSME_00014850, PSME_00014870, PSME_00014876, PSME_00014895, PSME_00014906, PSME_00014917, PSME_00014955, PSME_00014965, PSME_00015000, PSME_00015014, PSME_00015026, PSME_00015143, PSME_00015240, PSME_00015311, PSME_00015331, PSME_00015336, PSME_00015342, PSME_00015353, PSME_00015368, PSME_00015522,
PSME_00015528, PSME_00015545, PSME_00015546, PSME_00015559, PSME_00015560, PSME_00015570, PSME_00015587, PSME_00015601, PSME_00015615, PSME_00015639, PSME_00015668, PSME_00015680, PSME_00015707, PSME_00015762, PSME_00015769, PSME_00015784, PSME_00015900, PSME_00015910, PSME_00015961, PSME_00016017, PSME_00016086, PSME_00016157, PSME_00016251, PSME_00016253, PSME_00016277,
PSME_00016305, PSME_00016327, PSME_00016356, PSME_00016357, PSME_00016397, PSME_00016410, PSME_00016471, PSME_00016475, PSME_00016523, PSME_00016541, PSME_00016569, PSME_00016573, PSME_00016576, PSME_00016631, PSME_00016683, PSME_00016699, PSME_00016779, PSME_00016804, PSME_00016809, PSME_00016827, PSME_00016887, PSME_00016914, PSME_00016922, PSME_00016937, PSME_00017001,
PSME_00017038, PSME_00017048, PSME_00017121, PSME_00017136, PSME_00017151, PSME_00017157, PSME_00017207, PSME_00017217, PSME_00017307, PSME_00017335, PSME_00017344, PSME_00017393, PSME_00017420, PSME_00017477, PSME_00017530, PSME_00017573, PSME_00017641, PSME_00017712, PSME_00017726, PSME_00017736, PSME_00017737, PSME_00017743, PSME_00017764, PSME_00017845, PSME_00017884,
PSME_00017970, PSME_00018011, PSME_00018031, PSME_00018044, PSME_00018045, PSME_00018098, PSME_00018123, PSME_00018144, PSME_00018179, PSME_00018180, PSME_00018207, PSME_00018276, PSME_00018330, PSME_00018345, PSME_00018359, PSME_00018362, PSME_00018365, PSME_00018401, PSME_00018406, PSME_00018407, PSME_00018430, PSME_00018472, PSME_00018482, PSME_00018489, PSME_00018493,
PSME_00018506, PSME_00018600, PSME_00018641, PSME_00018660, PSME_00018682, PSME_00018684, PSME_00018825, PSME_00018841, PSME_00018908, PSME_00018945, PSME_00019045, PSME_00019050, PSME_00019063, PSME_00019094, PSME_00019096, PSME_00019109, PSME_00019162, PSME_00019400, PSME_00019417, PSME_00019537, PSME_00019546, PSME_00019559, PSME_00019577, PSME_00019595, PSME_00019662,
PSME_00019707, PSME_00019721, PSME_00019728, PSME_00019767, PSME_00019871, PSME_00019877, PSME_00019976, PSME_00020053, PSME_00020066, PSME_00020073, PSME_00020179, PSME_00020208, PSME_00020213, PSME_00020279, PSME_00020315, PSME_00020320, PSME_00020324, PSME_00020403, PSME_00020533, PSME_00020645, PSME_00020734, PSME_00020743, PSME_00020768, PSME_00020821, PSME_00020830,
PSME_00020837, PSME_00020870, PSME_00020872, PSME_00020970, PSME_00021015, PSME_00021034, PSME_00021049, PSME_00021058, PSME_00021086, PSME_00021096, PSME_00021185, PSME_00021196, PSME_00021234, PSME_00021239, PSME_00021244, PSME_00021245, PSME_00021268, PSME_00021282, PSME_00021330, PSME_00021368, PSME_00021373, PSME_00021375, PSME_00021402, PSME_00021413, PSME_00021433,
PSME_00021460, PSME_00021531, PSME_00021572, PSME_00021617, PSME_00021630, PSME_00021680, PSME_00021690, PSME_00021691, PSME_00021704, PSME_00021751, PSME_00021805, PSME_00021858, PSME_00021880, PSME_00021889, PSME_00021934, PSME_00021963, PSME_00022060, PSME_00022108, PSME_00022134, PSME_00022135, PSME_00022138, PSME_00022152, PSME_00022157, PSME_00022209, PSME_00022217,
PSME_00022218, PSME_00022351, PSME_00022374, PSME_00022462, PSME_00022465, PSME_00022503, PSME_00022571, PSME_00022581, PSME_00022607, PSME_00022652, PSME_00022653, PSME_00022663, PSME_00022686, PSME_00022720, PSME_00022762, PSME_00022859, PSME_00022880, PSME_00022882, PSME_00022933, PSME_00022957, PSME_00022973, PSME_00022986, PSME_00022991, PSME_00023010, PSME_00023018,
PSME_00023053, PSME_00023060, PSME_00023075, PSME_00023110, PSME_00023112, PSME_00023153, PSME_00023154, PSME_00023169, PSME_00023226, PSME_00023243, PSME_00023287, PSME_00023381, PSME_00023390, PSME_00023428, PSME_00023451, PSME_00023456, PSME_00023465, PSME_00023542, PSME_00023561, PSME_00023579, PSME_00023586, PSME_00023644, PSME_00023677, PSME_00023721, PSME_00023775,
PSME_00023786, PSME_00023866, PSME_00023891, PSME_00023899, PSME_00023903, PSME_00023918, PSME_00023946, PSME_00024051, PSME_00024057, PSME_00024079, PSME_00024092, PSME_00024147, PSME_00024181, PSME_00024194, PSME_00024227, PSME_00024240, PSME_00024244, PSME_00024354, PSME_00024376, PSME_00024453, PSME_00024466, PSME_00024521, PSME_00024557, PSME_00024558, PSME_00024676,
PSME_00024778, PSME_00024779, PSME_00024873, PSME_00024878, PSME_00024879, PSME_00024897, PSME_00025005, PSME_00025015, PSME_00025057, PSME_00025115, PSME_00025130, PSME_00025143, PSME_00025287, PSME_00025298, PSME_00025299, PSME_00025318, PSME_00025360, PSME_00025379, PSME_00025454, PSME_00025530, PSME_00025533, PSME_00025577, PSME_00025579, PSME_00025650, PSME_00025667,
PSME_00025791, PSME_00025818, PSME_00025847, PSME_00025954, PSME_00025995, PSME_00025999, PSME_00026039, PSME_00026132, PSME_00026137, PSME_00026190, PSME_00026268, PSME_00026280, PSME_00026323, PSME_00026331, PSME_00026336, PSME_00026460, PSME_00026477, PSME_00026501, PSME_00026581, PSME_00026611, PSME_00026709, PSME_00026746, PSME_00026761, PSME_00026810, PSME_00026821,
PSME_00026827, PSME_00026867, PSME_00026868, PSME_00026872, PSME_00026874, PSME_00026895, PSME_00026896, PSME_00026911, PSME_00026980, PSME_00026997, PSME_00027011, PSME_00027026, PSME_00027031, PSME_00027063, PSME_00027092, PSME_00027123, PSME_00027130, PSME_00027210, PSME_00027288, PSME_00027324, PSME_00027336, PSME_00027418, PSME_00027443, PSME_00027463, PSME_00027475,
PSME_00027520, PSME_00027527, PSME_00027537, PSME_00027555, PSME_00027595, PSME_00027602, PSME_00027659, PSME_00027682, PSME_00027711, PSME_00027786, PSME_00027790, PSME_00027826, PSME_00027850, PSME_00027899, PSME_00027958, PSME_00028030, PSME_00028033, PSME_00028091, PSME_00028205, PSME_00028221, PSME_00028229, PSME_00028242, PSME_00028302, PSME_00028357, PSME_00028364,
PSME_00028381, PSME_00028398, PSME_00028479, PSME_00028520, PSME_00028594, PSME_00028601, PSME_00028606, PSME_00028630, PSME_00028646, PSME_00028679, PSME_00028682, PSME_00028716, PSME_00028750, PSME_00028761, PSME_00028794, PSME_00028854, PSME_00028936, PSME_00029010, PSME_00029038, PSME_00029055, PSME_00029182, PSME_00029183, PSME_00029236, PSME_00029306, PSME_00029309,
PSME_00029318, PSME_00029324, PSME_00029345, PSME_00029377, PSME_00029379, PSME_00029388, PSME_00029430, PSME_00029434, PSME_00029436, PSME_00029580, PSME_00029605, PSME_00029670, PSME_00029738, PSME_00029771, PSME_00029795, PSME_00029836, PSME_00029874, PSME_00029907, PSME_00029915, PSME_00029975, PSME_00030010, PSME_00030022, PSME_00030047, PSME_00030056, PSME_00030066,
PSME_00030078, PSME_00030126, PSME_00030139, PSME_00030368, PSME_00030372, PSME_00030457, PSME_00030491, PSME_00030492, PSME_00030514, PSME_00030531, PSME_00030538, PSME_00030555, PSME_00030573, PSME_00030601, PSME_00030631, PSME_00030662, PSME_00030681, PSME_00030691, PSME_00030754, PSME_00030798, PSME_00030799, PSME_00030933, PSME_00030945, PSME_00030950, PSME_00031015,
PSME_00031034, PSME_00031045, PSME_00031053, PSME_00031081, PSME_00031104, PSME_00031108, PSME_00031111, PSME_00031143, PSME_00031146, PSME_00031179, PSME_00031232, PSME_00031307, PSME_00031368, PSME_00031409, PSME_00031410, PSME_00031421, PSME_00031452, PSME_00031460, PSME_00031461, PSME_00031482, PSME_00031505, PSME_00031612, PSME_00031623, PSME_00031781, PSME_00031793,
PSME_00031797, PSME_00031815, PSME_00031823, PSME_00031827, PSME_00031894, PSME_00031906, PSME_00031959, PSME_00032172, PSME_00032219, PSME_00032237, PSME_00032256, PSME_00032291, PSME_00032302, PSME_00032335, PSME_00032341, PSME_00032355, PSME_00032377, PSME_00032380, PSME_00032529, PSME_00032538, PSME_00032543, PSME_00032562, PSME_00032569, PSME_00032594, PSME_00032689,
PSME_00032729, PSME_00032788, PSME_00032800, PSME_00032821, PSME_00032880, PSME_00032909, PSME_00032972, PSME_00033138, PSME_00033165, PSME_00033191, PSME_00033246, PSME_00033264, PSME_00033318, PSME_00033370, PSME_00033477, PSME_00033493, PSME_00033521, PSME_00033564, PSME_00033569, PSME_00033614, PSME_00033621, PSME_00033644, PSME_00033649, PSME_00033656, PSME_00033706,
PSME_00033742, PSME_00033796, PSME_00033831, PSME_00033872, PSME_00033881, PSME_00033882, PSME_00033896, PSME_00033930, PSME_00033950, PSME_00033971, PSME_00034172, PSME_00034174, PSME_00034176, PSME_00034290, PSME_00034291, PSME_00034344, PSME_00034349, PSME_00034357, PSME_00034365, PSME_00034506, PSME_00034514, PSME_00034530, PSME_00034599, PSME_00034647, PSME_00034649,
PSME_00034668, PSME_00034721, PSME_00034761, PSME_00034769, PSME_00034783, PSME_00034807, PSME_00034817, PSME_00034893, PSME_00034922, PSME_00034961, PSME_00034968, PSME_00034977, PSME_00034978, PSME_00035025, PSME_00035027, PSME_00035100, PSME_00035104, PSME_00035132, PSME_00035161, PSME_00035177, PSME_00035210, PSME_00035285, PSME_00035290, PSME_00035292, PSME_00035339,
PSME_00035343, PSME_00035383, PSME_00035401, PSME_00035464, PSME_00035472, PSME_00035506, PSME_00035514, PSME_00035605, PSME_00035615, PSME_00035626, PSME_00035627, PSME_00035633, PSME_00035665, PSME_00035677, PSME_00035721, PSME_00035723, PSME_00035765, PSME_00035770, PSME_00035772, PSME_00035810, PSME_00035893, PSME_00035912, PSME_00035951, PSME_00036010, PSME_00036015,
PSME_00036021, PSME_00036066, PSME_00036107, PSME_00036144, PSME_00036150, PSME_00036167, PSME_00036214, PSME_00036280, PSME_00036297, PSME_00036337, PSME_00036341, PSME_00036378, PSME_00036418, PSME_00036420, PSME_00036512, PSME_00036598, PSME_00036656, PSME_00036684, PSME_00036686, PSME_00036723, PSME_00036737, PSME_00036818, PSME_00036892, PSME_00036902, PSME_00036924,
PSME_00036925, PSME_00037026, PSME_00037074, PSME_00037085, PSME_00037102, PSME_00037116, PSME_00037184, PSME_00037199, PSME_00037281, PSME_00037415, PSME_00037468, PSME_00037558, PSME_00037586, PSME_00037604, PSME_00037629, PSME_00037661, PSME_00037708, PSME_00037710, PSME_00037721, PSME_00037783, PSME_00037824, PSME_00037833, PSME_00037834, PSME_00037916, PSME_00037937,
PSME_00038088, PSME_00038124, PSME_00038141, PSME_00038143, PSME_00038165, PSME_00038171, PSME_00038179, PSME_00038231, PSME_00038252, PSME_00038301, PSME_00038303, PSME_00038353, PSME_00038392, PSME_00038444, PSME_00038482, PSME_00038484, PSME_00038503, PSME_00038510, PSME_00038594, PSME_00038598, PSME_00038600, PSME_00038605, PSME_00038608, PSME_00038610, PSME_00038694,
PSME_00038708, PSME_00038887, PSME_00038911, PSME_00039078, PSME_00039113, PSME_00039274, PSME_00039328, PSME_00039355, PSME_00039359, PSME_00039388, PSME_00039399, PSME_00039428, PSME_00039437, PSME_00039444, PSME_00039460, PSME_00039467, PSME_00039508, PSME_00039539, PSME_00039564, PSME_00039576, PSME_00039585, PSME_00039604, PSME_00039615, PSME_00039634, PSME_00039646,
PSME_00039695, PSME_00039829, PSME_00039833, PSME_00039846, PSME_00039876, PSME_00039902, PSME_00040060, PSME_00040116, PSME_00040142, PSME_00040176, PSME_00040225, PSME_00040274, PSME_00040284, PSME_00040287, PSME_00040299, PSME_00040333, PSME_00040336, PSME_00040364, PSME_00040384, PSME_00040421, PSME_00040465, PSME_00040512, PSME_00040558, PSME_00040597, PSME_00040610,
PSME_00040638, PSME_00040640, PSME_00040683, PSME_00040699, PSME_00040717, PSME_00040718, PSME_00040811, PSME_00040833, PSME_00040834, PSME_00040840, PSME_00040901, PSME_00040935, PSME_00040973, PSME_00041007, PSME_00041077, PSME_00041087, PSME_00041142, PSME_00041153, PSME_00041169, PSME_00041174, PSME_00041220, PSME_00041221, PSME_00041262, PSME_00041273, PSME_00041324,
PSME_00041376, PSME_00041386, PSME_00041452, PSME_00041460, PSME_00041465, PSME_00041503, PSME_00041518, PSME_00041612, PSME_00041642, PSME_00041678, PSME_00041704, PSME_00041740, PSME_00041754, PSME_00041776, PSME_00041846, PSME_00041854, PSME_00041863, PSME_00041893, PSME_00041907, PSME_00041949, PSME_00041959, PSME_00042047, PSME_00042051, PSME_00042077, PSME_00042114,
PSME_00042147, PSME_00042152, PSME_00042168, PSME_00042237, PSME_00042258, PSME_00042304, PSME_00042311, PSME_00042314, PSME_00042341, PSME_00042366, PSME_00042380, PSME_00042382, PSME_00042383, PSME_00042394, PSME_00042443, PSME_00042475, PSME_00042538, PSME_00042574, PSME_00042581, PSME_00042614, PSME_00042615, PSME_00042662, PSME_00042677, PSME_00042803, PSME_00042811,
PSME_00042817, PSME_00042832, PSME_00042833, PSME_00042862, PSME_00042882, PSME_00042921, PSME_00042933, PSME_00043000, PSME_00043057, PSME_00043116, PSME_00043122, PSME_00043125, PSME_00043128, PSME_00043141, PSME_00043150, PSME_00043219, PSME_00043249, PSME_00043261, PSME_00043281, PSME_00043291, PSME_00043312, PSME_00043337, PSME_00043432, PSME_00043526, PSME_00043597,
PSME_00043604, PSME_00043627, PSME_00043634, PSME_00043753, PSME_00043762, PSME_00043763, PSME_00043818, PSME_00043934, PSME_00043945, PSME_00043977, PSME_00043985, PSME_00044017, PSME_00044022, PSME_00044056, PSME_00044061, PSME_00044113, PSME_00044245, PSME_00044254, PSME_00044346, PSME_00044444, PSME_00044465, PSME_00044510, PSME_00044532, PSME_00044545, PSME_00044602,
PSME_00044637, PSME_00044717, PSME_00044807, PSME_00044872, PSME_00044875, PSME_00044934, PSME_00044947, PSME_00044962, PSME_00044983, PSME_00045045, PSME_00045070, PSME_00045091, PSME_00045132, PSME_00045219, PSME_00045289, PSME_00045336, PSME_00045490, PSME_00045503, PSME_00045507, PSME_00045531, PSME_00045538, PSME_00045543, PSME_00045572, PSME_00045589, PSME_00045598,
PSME_00045610, PSME_00045621, PSME_00045646, PSME_00045649, PSME_00045665, PSME_00045672, PSME_00045676, PSME_00045679, PSME_00045695, PSME_00045714, PSME_00045757, PSME_00045764, PSME_00045765, PSME_00045781, PSME_00045808, PSME_00045847, PSME_00045858, PSME_00045873, PSME_00045889, PSME_00045918, PSME_00045919, PSME_00046025, PSME_00046054, PSME_00046069, PSME_00046074,
PSME_00046104, PSME_00046201, PSME_00046224, PSME_00046229, PSME_00046266, PSME_00046382, PSME_00046394, PSME_00046401, PSME_00046411, PSME_00046431, PSME_00046458, PSME_00046462, PSME_00046467, PSME_00046501, PSME_00046528, PSME_00046539, PSME_00046549, PSME_00046553, PSME_00046671, PSME_00046681, PSME_00046709, PSME_00046716, PSME_00046720, PSME_00046721, PSME_00046729,
PSME_00046755, PSME_00046769, PSME_00046799, PSME_00046814, PSME_00046816, PSME_00046836, PSME_00046865, PSME_00046875, PSME_00046933, PSME_00046979, PSME_00047056, PSME_00047084, PSME_00047088, PSME_00047131, PSME_00047161, PSME_00047229, PSME_00047295, PSME_00047334, PSME_00047337, PSME_00047388, PSME_00047396, PSME_00047400, PSME_00047411, PSME_00047424, PSME_00047434,
PSME_00047449, PSME_00047484, PSME_00047535, PSME_00047555, PSME_00047582, PSME_00047660, PSME_00047714, PSME_00047717, PSME_00047718, PSME_00047753, PSME_00047757, PSME_00047788, PSME_00047831, PSME_00047839, PSME_00047894, PSME_00047920, PSME_00048026, PSME_00048090, PSME_00048124, PSME_00048135, PSME_00048246, PSME_00048272, PSME_00048287, PSME_00048291, PSME_00048305,
PSME_00048340, PSME_00048352, PSME_00048377, PSME_00048519, PSME_00048540, PSME_00048613, PSME_00048654, PSME_00048667, PSME_00048692, PSME_00048693, PSME_00048727, PSME_00048736, PSME_00048739, PSME_00048773, PSME_00048817, PSME_00048823, PSME_00048834, PSME_00048927, PSME_00048937, PSME_00048983, PSME_00049040, PSME_00049076, PSME_00049170, PSME_00049245, PSME_00049351,
PSME_00049364, PSME_00049495, PSME_00049513, PSME_00049526, PSME_00049540, PSME_00049542, PSME_00049551, PSME_00049574, PSME_00049584, PSME_00049613, PSME_00049639, PSME_00049686, PSME_00049739, PSME_00049767, PSME_00049777, PSME_00049827, PSME_00049862, PSME_00049908, PSME_00049909, PSME_00049923, PSME_00049965, PSME_00050018, PSME_00050039, PSME_00050075, PSME_00050187,
PSME_00050192, PSME_00050193, PSME_00050290, PSME_00050307, PSME_00050358, PSME_00050368, PSME_00050379, PSME_00050420, PSME_00050426, PSME_00050427, PSME_00050498, PSME_00050509, PSME_00050561, PSME_00050569, PSME_00050577, PSME_00050623, PSME_00050635, PSME_00050655, PSME_00050672, PSME_00050693, PSME_00050811, PSME_00050818, PSME_00050861, PSME_00050885, PSME_00050952,
PSME_00050993, PSME_00051032, PSME_00051198, PSME_00051205, PSME_00051219, PSME_00051235, PSME_00051261, PSME_00051311, PSME_00051436, PSME_00051446, PSME_00051499, PSME_00051502, PSME_00051547, PSME_00051579, PSME_00051679, PSME_00051729, PSME_00051750, PSME_00051781, PSME_00051787, PSME_00051829, PSME_00051848, PSME_00051878, PSME_00051887, PSME_00051912, PSME_00051973,
PSME_00051988, PSME_00051996, PSME_00052019, PSME_00052031, PSME_00052058, PSME_00052075, PSME_00052087, PSME_00052178, PSME_00052195, PSME_00052198, PSME_00052243, PSME_00052250, PSME_00052314, PSME_00052430, PSME_00052433, PSME_00052468, PSME_00052491, PSME_00052509, PSME_00052514, PSME_00052532, PSME_00052558, PSME_00052575, PSME_00052600, PSME_00052717, PSME_00052719,
PSME_00052778, PSME_00052780, PSME_00052820, PSME_00052857, PSME_00052940, PSME_00052952, PSME_00053047, PSME_00053117, PSME_00053122, PSME_00053148, PSME_00053183, PSME_00053253, PSME_00053308, PSME_00053312, PSME_00053314, PSME_00053320, PSME_00053407, PSME_00053457, PSME_00053564, PSME_00053631, PSME_00053657, PSME_00053785, PSME_00053856, PSME_00053876, PSME_00053916,
PSME_00053934, PSME_00053950, PSME_00053997, PSME_00053998, PSME_00054007, PSME_00054031, PSME_00054042, PSME_00054052, PSME_00054157, PSME_00054160, PSME_00054191, PSME_00054284, PSME_00054304, PSME_00054309, PSME_00054318, PSME_00054330, PSME_00054380, PSME_00054398, PSME_00054424, PSME_00054429, PSME_00054473, PSME_00054553, PSME_00054606, PSME_00054612, PSME_00054767,
PSME_00054809, PSME_00054868, PSME_00054870, PSME_00054912, PSME_00054925, PSME_00054934, PSME_00054957, PSME_00055007, PSME_00055039, PSME_00055051, PSME_00055057, PSME_00055066, PSME_00055096, PSME_00055110, PSME_00055142, PSME_00055153, PSME_00055215, PSME_00055275, PSME_00055281, PSME_00055428, PSME_00055445, PSME_00055492, PSME_00055495, PSME_00055505, PSME_00055514,
PSME_00055517, PSME_00055592, PSME_00055644, PSME_00055711, PSME_00055722, PSME_00055732, PSME_00055733, PSME_00055842, PSME_00055919, PSME_00055963, PSME_00055987, PSME_00056068, PSME_00056179, PSME_00056213, PSME_00056260, PSME_00056312, PSME_00056385, PSME_00056391, PSME_00056428, PSME_00056505, PSME_00056516, PSME_00056577, PSME_00056600, PSME_00056614, PSME_00056687,
PSME_00056777, PSME_00056792, PSME_00056795, PSME_00056825, PSME_00056828, PSME_00056844, PSME_00056845, PSME_00056909, PSME_00056919, PSME_00056920, PSME_00056923, PSME_00056930, PSME_00056944, PSME_00056957, PSME_00056984, PSME_00057056, PSME_00057060, PSME_00057064, PSME_00057100, PSME_00057134, PSME_00057164, PSME_00057168, PSME_00057177, PSME_00057243, PSME_00057254

Regulon: PSME_00038749 targets
